MapMan bin: RNA processing > organelle machinery > plastidial mRNA stabilisation > ribonucleoprotein (CP33a)
Species: Carpinus fangiana
Database: MapMan bin assignment (PLAZA 5.0)
Identifier: 16.11.2.3
Parent bin: RNA processing > organelle machinery > plastidial mRNA stabilisation

Genes assigned to this bin (1):
- Cfa020050
